Carbohydrates and related molecules in Caviibacter abscessus CCUG 39713
Subsystem of EMBL GEMs Caviibacter abscessus CCUG 39713, a genome-scale metabolic model of Caviibacter abscessus CCUG 39713. It holds 4 reactions and 2 genes.
The model file names no subsystems; reactions are grouped by the subsystem or pathway that their identifiers have in BiGG, VMH, KEGG or MetaCyc, so a group may be only a fragment of its pathway.

reaction | equation | compartment | EC | gene rule | PMID
BG_CELLB: Beta glucosidase  cellobiose | H2O + Cellobiose → 2 D-Glucose | extracellular space | 3.2.1.21, 3.2.1.74 | WP_068268526.1 | -
BG_MADG: Beta glucosidase  methyl alpha D glucoside | H2O + Alpha Methyl D glucoside → D-Glucose + Methanol | extracellular space | 3.2.1.21 | WP_068268526.1 | -
BG_MBDG: Beta glucosidase | H2O + Beta Methylglucoside → D-Glucose + Methanol | extracellular space | 3.2.1.21 | WP_068268526.1 | -
S6PG: Salicin 6 phosphate glucohydrolase | H2O + Salicin 6-phosphate → D-Glucose 6-phosphate + 2 Hydroxymethyl phenol | cytosol | 3.2.1.86 | WP_068267869.1 | -